Gluconeogenesis in Lawsonibacter asaccharolyticus OA10

Genome GCF_022453915.1 (Clostridia); 3 of 6 orthologous groups present.

- PpsA, Phosphoenolpyruvate synthase/pyruvate phosphate dikinase (COG0574; EC 2.7.9.1;EC 2.7.9.2): L9O85_RS02780 (WP_050622619.1, 875 aa)
  pyruvate + phosphate + ATP = phosphoenolpyruvate + AMP + diphosphate + H(+); pyruvate + ATP + H2O = phosphoenolpyruvate + AMP + phosphate + 2 H(+)
- PckA, Phosphoenolpyruvate carboxykinase, ATP-dependent (COG1866; EC 4.1.1.49): L9O85_RS07085 (WP_108981256.1, 523 aa)
  oxaloacetate + ATP = phosphoenolpyruvate + ADP + CO2
- SuhB, Archaeal fructose-1,6-bisphosphatase (COG0483; EC 3.1.3.11): L9O85_RS03005 (WP_301579542.1, 261 aa)
  beta-D-fructose 1,6-bisphosphate + H2O = beta-D-fructose 6-phosphate + phosphate
Not found in this genome: PckG (COG1274), Fbp (COG0158), FbpC (COG3855)
